Deubiquitination

Organism: Caenorhabditis elegans
Source: Reactome R-CEL-5688426; GO: protein deubiquitination (GO:0016579)

Inferred computationally, by protein orthology, from the curated human pathway; names of forms and residue numbers follow that pathway's proteins.

Part of: Post-translational protein modification
Contains the pathways:
- Josephin domain DUBs
- Ovarian tumor domain proteases
- Metalloprotease DUBs
- UCH proteinases
- Ub-specific processing proteases

References, PMID: 22201797, 23845989, 23219552, 19243136, 9034192, 3025210, 23463011, 20418328, 12944365, 20074029, 15571815, 16325574

Members (sub-pathways included) (95): F07A11.4, F52C6.3, T07F10.5, T12C9.7, T22F3.2, T24A6.1, atx-3, bec-1, cdc-25.1, cdc-25.2, cdc-25.3, cdc-25.4, cdc-48.2, cya-1, cyk-3, cyld-1, daf-16, daf-18, daf-8, drh-1, drh-3, duo-1, egl-18, elt-1, elt-2, elt-3, elt-6, elt-7, end-1, end-3, exc-14, fce-2, fzy-1, hif-1, josd-1, let-70, math-33, med-1, med-2, ned-8, otub-1, otub-2, pas-1, pas-2, pas-3, pas-4, pas-5, pas-6, pbs-1, pbs-2, pbs-3, pbs-4, pbs-5, pbs-7, pdr-1, rad-23, rho-1, rpn-1, rpn-11, rpn-12, rpn-13, rpn-2, rpn-3, rpn-5, rpn-6.1, rpn-7, rpn-8, rpn-9, rpt-1, rpt-2, rpt-3, rpt-4, rpt-5, rpt-6, ruvb-1, siah-1, skpt-1, sma-2, ubc-24, ubh-1, ubh-2, ubh-3, ubh-4, ubq-1, ubq-2, ufd-1, ulp-3, usp-14, usp-3, usp-4, usp-46, usp-5, usp-50, wdr-20, wdr-48